FoF1-type ATP synthase in Candidatus Hydrogenosomobacter endosymbioticus

Genome GCF_021654655.1 (Alphaproteobacteria); 8 of 12 orthologous groups present.

- AtpA, FoF1-type ATP synthase, alpha subunit (COG0056; EC 7.1.2.2): HYD_RS01350 (WP_236865585.1, 511 aa)
- AtpD, FoF1-type ATP synthase, beta subunit (COG0055; EC 7.1.2.2): HYD_RS01340 (WP_236865581.1, 485 aa)
- AtpG, FoF1-type ATP synthase, gamma subunit (COG0224; EC 7.1.2.2): HYD_RS01345 (WP_236865583.1, 291 aa)
- AtpH, FoF1-type ATP synthase, delta subunit (COG0712; EC 7.1.2.2): HYD_RS01355 (WP_236865588.1, 189 aa)
- AtpC, FoF1-type ATP synthase, epsilon subunit (COG0355; EC 7.1.2.2): HYD_RS01335 (WP_236865572.1, 107 aa)
- AtpB, FoF1-type ATP synthase, membrane subunit a (COG0356; EC 7.1.2.2): HYD_RS00775 (WP_236865347.1, 239 aa)
- AtpF, FoF1-type ATP synthase, membrane subunit b or b' (COG0711; EC 7.1.2.2): HYD_RS00785 (WP_236865350.1, 169 aa), HYD_RS00790 (WP_236865351.1, 167 aa)
- AtpE, FoF1-type ATP synthase, membrane subunit c/Archaeal/vacuolar-type H+-ATPase, subunit K (COG0636; EC 7.1.2.2): HYD_RS00780 (WP_236865349.1, 78 aa)
Not found in this genome: AtpI (COG3312), AtpZ (COG5336), Atp1 (COG5756), AtpR (COG5757)
